MapMan bin: Solute transport > primary active transport > ABC superfamily > ABC1 family > subfamily ABCC transporter
Species: Lonicera japonica
Database: MapMan bin assignment (PLAZA 5.0)
Identifier: 24.1.3.1.2
Parent bin: Solute transport > primary active transport > ABC superfamily > ABC1 family

Genes assigned to this bin (23):
Lj1A75T46, Lj1C1166G16, Lj1C1166T6, Lj2A1142T80, Lj2A1192T45, Lj2A173G34, Lj2A581T30, Lj2A585G41, Lj2C326G4, Lj2C575G2, Lj2C583G2, Lj3A914G78, Lj3A914T77, Lj5A392T27, Lj5A397G20, Lj5A47T38, Lj6A677T74, Lj6A677T75, Lj6C820T15, Lj7A553T52, Lj8C176G16, Lj9A547G70, Lj9C493G4
